Cell cycle organisation > DNA replication > preinitiation > MCM replicative DNA helicase complex > component MCM5
Digitaria exilis, MapMan bin assignment (PLAZA 5.0)

Identifier: 13.2.1.2.4
Parent bin: Cell cycle organisation > DNA replication > preinitiation > MCM replicative DNA helicase complex

Genes assigned to this bin (2):
- Dexi1A01G0030250
- Dexi1B01G0029140
